MapMan bin: Protein homeostasis > ubiquitin-proteasome system > ubiquitin-fold protein conjugation > Cullin-based ubiquitylation complexes > CUL4-DDB1 E3 ubiquitin ligase complexes > core adapter component DDB1
Species: Oryza sativa ssp. indica
Database: MapMan bin assignment (PLAZA 5.0)
Identifier: 19.2.2.8.3.2
Parent bin: Protein homeostasis > ubiquitin-proteasome system > ubiquitin-fold protein conjugation > Cullin-based ubiquitylation complexes > CUL4-DDB1 E3 ubiquitin ligase complexes

Genes assigned to this bin (1):
- OsR498G0511445100.01
